A KEGG organism pathway
Organism: Geotalea daltonii (Prokaryotes > Bacteria > Thermodesulfobacteriota > Geotalea)
Projected from a reference pathway through KEGG orthologs, so not all of it need apply to this organism.

[Genes]
  ppiA (Geob_3809): cytosolic peptidylprolyl cis-trans isomerase, cyclophilin A-like [K03767; EC 5.2.1.8]

Name of this pathway: Viral life cycle - HIV-1 - Geotalea daltonii
KEGG pathway geo03250
Class: Genetic Information Processing > Information processing in viruses
